Gut microbiome atlas model msp_0820: genome-scale metabolic model of unclassified Lachnoclostridium (metagenomic species pangenome msp_0820)
An automatically built model of a metagenomic species pangenome from the Human Gut Microbiome Atlas. It has no gene rules.

The model has 1548 reactions, 1557 metabolites and 0 genes. Metabolites by compartment: cytosol 1404, boundary 148, extracellular 4, extracellularC 1.
The model file names no subsystems; reactions are grouped by the subsystem or pathway that their identifiers have in BiGG, VMH, KEGG or MetaCyc, so a group may be only a fragment of its pathway.

Subsystems (reactions, genes):
- Reactions with no subsystem: 418, 0
- Transport: 161, 0
- Exchange and demand reactions: 138, 0
- Purine metabolism: 64, 0
- Pyrimidine metabolism: 43, 0
- Porphyrin and chlorophyll metabolism: 38, 0
- Fatty acid biosynthesis: 37, 0
- Cysteine and methionine metabolism: 25, 0
- Glycolysis / Gluconeogenesis: 23, 0
- Pentose and glucuronate interconversions: 23, 0
- Arginine and proline metabolism: 22, 0
- Galactose metabolism: 21, 0
- Starch and sucrose metabolism: 20, 0
- Metabolism of xenobiotics by cytochrome P450: 20, 0
- Glycine, serine and threonine metabolism: 19, 0
- Aminoacyl-tRNA biosynthesis: 18, 0
- Amino sugar and nucleotide sugar metabolism: 17, 0
- Terpenoid backbone biosynthesis: 16, 0
- Nicotinate and nicotinamide metabolism: 15, 0
- Alanine, aspartate and glutamate metabolism: 15, 0
- Glycerolipid metabolism: 15, 0
- Pentose phosphate pathway: 15, 0
- Lysine biosynthesis: 14, 0
- One carbon pool by folate: 14, 0
- Pantothenate and CoA biosynthesis: 13, 0
- Fructose and mannose metabolism: 13, 0
- Valine, leucine and isoleucine biosynthesis: 12, 0
- Drug metabolism - other enzymes: 12, 0
- Phenylalanine, tyrosine and tryptophan biosynthesis: 11, 0
- Glycerophospholipid metabolism: 11, 0
- Pyruvate metabolism: 10, 0
- Glyoxylate and dicarboxylate metabolism: 10, 0
- Thiamine metabolism: 10, 0
- Ubiquinone and other terpenoid-quinone biosynthesis: 9, 0
- Peptidoglycan biosynthesis: 8, 0
- Chloroalkane and chloroalkene degradation: 8, 0
- Phenylalanine metabolism: 7, 0
- Streptomycin biosynthesis: 7, 0
- Citrate cycle (TCA cycle): 7, 0
- Propanoate metabolism: 7, 0
- Tryptophan metabolism: 7, 0
- Butanoate metabolism: 6, 0
- Selenocompound metabolism: 6, 0
- Nitrogen metabolism: 5, 0
- Riboflavin metabolism: 5, 0
- Vitamin B6 metabolism: 5, 0
- Valine, leucine and isoleucine degradation: 5, 0
- Inositol phosphate metabolism: 5, 0
- Sphingolipid metabolism: 5, 0
- Ascorbate and aldarate metabolism: 5, 0
- Chlorocyclohexane and chlorobenzene degradation: 5, 0
- Lysine degradation: 4, 0
- Methane metabolism: 4, 0
- Histidine metabolism: 4, 0
- Primary bile acid biosynthesis: 4, 0
- Drug metabolism - cytochrome P450: 4, 0
- Taurine and hypotaurine metabolism: 3, 0
- D-Glutamine and D-glutamate metabolism: 3, 0
- Sulfur metabolism: 3, 0
- Folate biosynthesis: 3, 0
- Steroid hormone biosynthesis: 3, 0
- Benzoate degradation: 3, 0
- Nitrotoluene degradation: 3, 0
- D-Alanine metabolism: 2, 0
- Synthesis and degradation of ketone bodies: 2, 0
- Glutathione metabolism: 2, 0
- Phosphonate and phosphinate metabolism: 2, 0
- Carbon fixation in photosynthetic organisms: 2, 0
- Biotin metabolism: 2, 0
- Tyrosine metabolism: 2, 0
- L-idonate degradation: 2, 0
- Cyanoamino acid metabolism: 2, 0
- Caprolactam degradation: 2, 0
- Phenylpropanoid biosynthesis: 2, 0
- Aminobenzoate degradation: 2, 0
- Styrene degradation: 2, 0
- Lipopolysaccharide biosynthesis: 2, 0
- Butirosin and neomycin biosynthesis: 2, 0
- Naphthalene degradation: 2, 0
- Fatty Acid Degradation: 2, 0
- Lipoic acid metabolism: 2, 0
- (aminomethyl)phosphonate degradation: 1, 0
- superoxide radicals degradation: 1, 0
- glucose and glucose-1-phosphate degradation: 1, 0
- Carbon fixation pathways in prokaryotes: 1, 0
- S-methyl-5-thio-alpha-D-ribose 1-phosphate degradation II: 1, 0
- sorbitol biosynthesis II: 1, 0
- beta-Alanine metabolism: 1, 0
- glycerol degradation V: 1, 0
- choline-O-sulfate degradation: 1, 0
- succinoglycan biosynthesis: 1, 0
- D-arabinose degradation II: 1, 0
- sedoheptulose bisphosphate bypass: 1, 0
- Retinol metabolism: 1, 0
- L-lysine biosynthesis I: 1, 0
- C5-Branched dibasic acid metabolism: 1, 0
- Polyketide sugar unit biosynthesis: 1, 0
- superpathway of pentose and pentitol degradation: 1, 0
- methylglyoxal degradation VI: 1, 0
- superpathway of seleno-compound metabolism: 1, 0
- D-Arginine and D-ornithine metabolism: 1, 0
- enterobacterial common antigen biosynthesis: 1, 0
- lactose degradation II: 1, 0
- poly(ribitol phosphate) wall teichoic acid biosynthesis I (B. subtilis): 1, 0
- Xylene degradation: 1, 0
- Limonene and pinene degradation: 1, 0
- Biosynthesis of ansamycins: 1, 0
- Biosynthesis of vancomycin group antibiotics: 1, 0
- long-chain fatty acid activation: 1, 0
- N-Glycan biosynthesis: 1, 0
- S-adenosyl-L-methionine cycle I: 1, 0
- Ether lipid metabolism: 1, 0
- Glycosphingolipid biosynthesis - ganglio series: 1, 0
- Penicillin and cephalosporin biosynthesis: 1, 0
- UREA CYCLE: 1, 0
- vancomycin resistance I: 1, 0
- Biosynthesis of unsaturated fatty acids: 1, 0
- superpathway of fatty acid biosynthesis II (plant): 1, 0
- superpathway of branched chain amino acid biosynthesis: 1, 0
- superpathway of phospholipid biosynthesis I (bacteria): 1, 0
- fructoselysine and psicoselysine degradation: 1, 0
- Flavone and flavonol biosynthesis: 1, 0
- 1,5-anhydrofructose degradation: 1, 0
- Fluorobenzoate degradation: 1, 0
- sulfide oxidation III (persulfide dioxygenase): 1, 0
- ATP biosynthesis: 1, 0
- L-leucine degradation I: 1, 0

Biomass reaction Biomass_Bacteria: 54.613 H2O + 59.98 ATP + 0.001787 NAD + 4.5e-05 NADH + 0.000335 NADPH + 0.000112 NADP + 0.000168 CoA + 0.01128 NH3 + 0.000223 FAD + 0.000223 Pyridoxal phosphate + 0.000223 S-Adenosyl-L-methionine + 0.000279 Acetyl-CoA + 0.2557 L-Glutamate + 0.000223 Heme + 0.003008 Mn2+ + 0.5953 Glycine + 0.003008 Zn2+ + 0.4991 L-Alanine + 0.2091 GTP + 0.3334 L-Lysine + 0.2342 L-Aspartate + 0.000223 GSH + 0.00376 Sulfate + 0.2874 L-Arginine + 0.1298 CTP + 0.2557 L-Glutamine + 0.2097 L-Serine + 0.000223 TPP + 0.003008 Cu2+ + 0.1493 L-Methionine + 0.1401 UTP + 0.004512 Ca2+ + 0.05523 L-Tryptophan + 0.18 L-Phenylalanine + 0.134 L-Tyrosine + 3.1e-05 Malonyl-CoA + 9.8e-05 Succinyl-CoA + 0.08899 L-Cysteine + 0.000223 Tetrahydrofolate + 0.004512 Cl- + 0.4378 L-Leucine + 0.02481 dATP + 0.03327 Putrescine + 0.0921 L-Histidine + 0.000223 5-10-Methylenetetrahydrofolate + 0.2148 L-Proline + 0.2342 L-Asparagine + 0.003008 Co2+ + 0.4119 L-Valine + 0.2465 L-Threonine + 0.000223 10-Formyltetrahydrofolate + 0.000223 Chorismate + 0.000223 Riboflavin + 0.02561 dGTP + 0.007519 Mg + 0.006744 Spermidine + 0.2823 L-Isoleucine + 0.000223 5-Methyltetrahydrofolate + 0.02561 dCTP + 0.02481 TTP + 0.000223 Siroheme + 5.5e-05 Bactoprenyl diphosphate + 0.006767 Fe2+ + 0.006767 fe3 + 0.001345 two linked disacharide tripeptide murein units (uncrosslinked, middle of chain) + 0.000605 two disacharide linked murein units, tripeptide crosslinked tetrapeptide (A2pm->D-ala) (middle of chain) + 0.005381 two linked disacharide tetrapeptide murein units (uncrosslinked, middle of chain) + 0.005448 two disacharide linked murein units, tetrapeptide corsslinked tetrapeptide (A2pm->D-ala) (middle of chain) + 0.000673 three disacharide linked murein units (tetrapeptide crosslinked tetrapeptide (A2pm->D-ala) & tetrapeptide corsslinked tetrapeptide (A2pm->D-ala)) (middle of chain) => 59.81 ADP + 58.8062 Phosphate + 0.7498 PPi + 59.81 H+ + Biomass